# RNA degradation - Haliotis asinina (tropical abalone)
KEGG pathway hasi03018
Organism: Haliotis asinina (tropical abalone) (Eukaryotes > Animals > other Protostomes > Mollusks)
Derived from the reference map by orthology, which does not show that the pathway is active here.
Only part of this genome's gene assignments is listed here.
Class: Genetic Information Processing > Folding, sorting and degradation

Interactions and regulation (reference wiring, genes placed by orthology):
137256565 [PAN2] binds 137274440 [PAN3].

Genes:
137277525: ATP-dependent 6-phosphofructokinase-like isoform X1 [K00850; EC 2.7.1.11]
137293522: polyribonucleotide nucleotidyltransferase [K00962; EC 2.7.7.8]
137268387: enolase 1/2/3 [K01689; EC 4.2.1.11]
137257337: non-canonical poly(A) RNA polymerase PAPD5/7 [K03514; EC 2.7.7.19]
137259638: recQ-like DNA helicase BLM [K03654; EC 5.6.2.4]
137266166: uncharacterized protein [K03654; EC 5.6.2.4]
137278765: recQ-like DNA helicase BLM [K03654; EC 5.6.2.4]
137273659: exosome complex component RRP4 [K03679]
137266091: molecular chaperone DnaK [K04043]
137255187: chaperonin GroEL [K04077; EC 5.6.1.7]
137265549: exosome complex component CSL4 [K07573]
137262227: CCR4-NOT transcription complex subunit 4 [K10643; EC 2.3.2.27]
137258067: exosome complex component RRP41 [K11600]
137256565: PAB-dependent poly(A)-specific ribonuclease subunit 2 [K12571; EC 3.1.13.4]
137274440: PAB-dependent poly(A)-specific ribonuclease subunit 3 [K12572]
137283390: CCR4-NOT transcription complex subunit 3 [K12580]
137274271: CCR4-NOT transcription complex subunit 7/8 [K12581]
137268133: m7GpppX diphosphatase [K12584; EC 3.6.1.59]
137257767: exosome complex exonuclease DIS3/RRP44 [K12585; EC 3.1.13.-]
137286558: exosome complex component RRP43 [K12586]
137276858: exosome complex component MTR3 [K12587]
137259079: exosome complex component RRP42 [K12589]
137283664: exosome complex component RRP46 [K12590]
137267590: exosome complex exonuclease RRP6 [K12591; EC 3.1.13.-]
137293716: exosome complex protein LRP1 [K12592]
137258666: M-phase phosphoprotein 6, animal type [K12593]
137290401: ATP-dependent RNA helicase DOB1 [K12598; EC 5.6.2.6]
137273490: antiviral helicase SKI2 [K12599; EC 5.6.2.6]
137278069: superkiller protein 3 [K12600]
137259203: WD repeat-containing protein 61 [K12602]
137283688: CCR4-NOT transcription complex subunit 6 [K12603; EC 3.1.13.4]
137258918: CCR4-NOT transcription complex subunit 1 [K12604]
137286248: CCR4-NOT transcription complex subunit 2 [K12605]
137256620: CCR4-NOT transcription complex subunit 9 [K12606]
137258355: CCR4-NOT transcription complex subunit 10 [K12607]
137297057: mRNA-decapping enzyme 1B [K12611; EC 3.-.-.-]
137278315: mRNA-decapping enzyme subunit 2 [K12613; EC 3.6.1.62]
137287804: ATP-dependent RNA helicase DDX6/DHH1 [K12614; EC 5.6.2.7]
137277356: enhancer of mRNA-decapping protein 3 [K12615]
137258483: enhancer of mRNA-decapping protein 4 [K12616]
137287406: DNA topoisomerase 2-associated protein PAT1 [K12617]
137268827: 5'-3' exoribonuclease 1 [K12618; EC 3.1.13.-]
137294083: 5'-3' exoribonuclease 2 [K12619; EC 3.1.13.-]
137265297: U6 snRNA-associated Sm-like protein LSm1 [K12620]
137273508: U6 snRNA-associated Sm-like protein LSm2 [K12621]
137296091: U6 snRNA-associated Sm-like protein LSm3 [K12622]
137290399: U6 snRNA-associated Sm-like protein LSm4 [K12623]
137297927: U6 snRNA-associated Sm-like protein LSm5 [K12624]
137277757: U6 snRNA-associated Sm-like protein LSm6 [K12625]
137260340: U6 snRNA-associated Sm-like protein LSm7 [K12626]
137295918: U6 snRNA-associated Sm-like protein LSm8 [K12627]
137268287: ATP-dependent RNA helicase DHX36 [K14442; EC 5.6.2.6]
137291393: maternal B9.10 protein-like [K14443]
137295989: U8 snoRNA-decapping enzyme [K16855; EC 3.6.1.62, 3.6.1.64]
137278590: DIS3-like exonuclease 1 [K18681; EC 3.1.13.-]
